Gluconeogenesis in Cellulomonas rhizosphaerae

Class: Carbohydrate biosynthesis. Proteins placed by automatic annotation (unreviewed entries).

Member: phosphoenolpyruvate carboxykinase (GTP) (EC 4.1.1.32). Genes: pckG (D1825_17300, A0A413RGZ4)
  oxaloacetate + GTP = phosphoenolpyruvate + GDP + CO2 [RHEA:10388]
Member: glucose-6-phosphate isomerase (EC 5.3.1.9). Genes: pgi (D1825_01950, A0A413RQP8)
  alpha-D-glucose 6-phosphate = beta-D-fructose 6-phosphate [RHEA:11816]
Member: triose-phosphate isomerase (EC 5.3.1.1). Genes: tpiA (D1825_02140, A0A413RQJ7)
  D-glyceraldehyde 3-phosphate = dihydroxyacetone phosphate [RHEA:18585]
